Path2Models BMID000000140980: Vitamin B6 metabolism
Organism: Erwinia carotovora subsp. atroseptica (strain SCRI 1043 / ATCC BAA-672)
18 reactions and 18 genes.
The model assigns no subsystems; reactions are grouped by the KEGG pathway of their KEGG reaction, so a group may be only a fragment of its pathway. Arrows are two-way because the pipeline did not curate directions.

reaction | equation | compartment | EC | gene rule | PMID
MNXR4532_i: Pyridoxamine-5'-phosphate:oxygen oxidoreductase (deaminating) | H2O + pyridoxamine 5'-phosphate(1-) + dioxygen ⇌ NH4(+) + pyridoxal 5'-phosphate + hydrogen peroxide | intracellular | 1.4.3.5 | ECA1935 or ECA2698 or MetaCyc_GJNB_1976_MONOMER | -
MNXR14875_i: Pyridoxamine:oxygen oxidoreductase (deaminating) | H2O + dioxygen + pyridoxaminium(1+) ⇌ NH4(+) + hydrogen peroxide + pyridoxal | intracellular | 1.4.3.5 | ECA1935 or ECA2698 | -
MNXR4538_i: ATP:pyridoxal 5'-phosphotransferase | H(+) + pyridoxal 5'-phosphate + ADP ⇌ ATP + pyridoxal | intracellular | 2.7.1.35 | ECA1937 or MetaCyc_GJNB_1978_MONOMER | -
MNXR4540_i: Pyridoxine:oxygen oxidoreductase (deaminating) | dioxygen + pyridoxine ⇌ hydrogen peroxide + pyridoxal | intracellular | 1.1.3.12, 1.4.3.5 | ECA1935 or ECA2698 | -
MNXR6914_i: Pyridoxine:NADP+ 4-oxidoreductase | H(+) + pyridoxal + NADPH ⇌ pyridoxine + NADP(+) | intracellular | 1.1.1.65 | ECA1935 or ECA2698 | -
MNXR4539_i: ATP:pyridoxine 5'-phosphotransferase | H(+) + pyridoxine 5'-phosphate(2-) + ADP ⇌ ATP + pyridoxine | intracellular | 2.7.1.-, 2.7.1.35 | ECA1937 | -
MNXR4141_i: pyridoxine-5'-phosphate phosphohydrolase | H2O + pyridoxine 5'-phosphate(2-) ⇌ pyridoxine + phosphate | intracellular | 3.1.3.74 | ECA1937 | -
MNXR4543_i: pyridoxal-5'-phosphate phosphohydrolase | pyridoxal + phosphate ⇌ pyridoxal 5'-phosphate + H2O | intracellular | 3.1.3.74 | ECA1937 | -
MNXR4138_i: Pyridoxine 5-phosphate:oxygen oxidoreductase | dioxygen + pyridoxine 5'-phosphate(2-) ⇌ pyridoxal 5'-phosphate + hydrogen peroxide | intracellular | 1.4.3.5 | ECA1935 or ECA2698 or MetaCyc_GJNB_1976_MONOMER | -
MNXR4534_i: ATP:pyridoxal 5'-phosphotransferase | H(+) + pyridoxamine 5'-phosphate(1-) + ADP ⇌ ATP + pyridoxaminium(1+) | intracellular | 2.7.1.35 | ECA1937 or MetaCyc_GJNB_1978_MONOMER | -
MNXR3064_i: pyridoxamine-5'-phosphate phosphohydrolase | H2O + pyridoxamine 5'-phosphate(1-) ⇌ pyridoxaminium(1+) + phosphate | intracellular | 3.1.3.74 | ECA1937 | -
MNXR8716_i: pyridoxine 5'-phosphate synthase | H(+) + 2 H2O + pyridoxine 5'-phosphate(2-) + phosphate ⇌ 3-ammonio-2-oxopropyl phosphate(1-) + 1-deoxy-D-xylulose 5-phosphate(2-) | intracellular | 2.6.99.2 | ECA3275 or MetaCyc_GJNB_3325_MONOMER | -
MNXR60406_i: R07406 | 2 H(+) + (2S)-2-amino-3-oxo-4-(phosphonatooxy)butanoate ⇌ 3-ammonio-2-oxopropyl phosphate(1-) + CO(2) | intracellular | 1.1.1.262 | - | -
MNXR239_i: O-Phospho-4-hydroxy-L-threonine phospho-lyase (adding water) | H2O + 4-(phosphonooxy)-L-threonine ⇌ 4-hydroxy-L-threonine + phosphate | intracellular | 4.2.3.1 | ECA3889 | -
MNXR56517_i: NAD-dependent threonine 4-phosphate dehydrogenase | 2 H(+) + NADH(2-) + (2S)-2-amino-3-oxo-4-(phosphonatooxy)butanoate ⇌ 4-(phosphonooxy)-L-threonine + NAD(+) | intracellular | 1.1.1.262 | ECA3760 or ECA3858 or MetaCyc_GJNB_3836_MONOMER or MetaCyc_GJNB_3934_MONOMER | -
MNXR4160_i: 4-phospho-D-erythronate:NAD+ 2-oxidoreductase | H(+) + NADH(2-) + (R)-3-hydroxy-2-oxo-4-(phosphonatoooxy)butanoate ⇌ 4-O-phosphonato-D-erythronate(3-) + NAD(+) | intracellular | 1.1.1.290 | ECA3060 or MetaCyc_GJNB_3108_MONOMER | -
MNXR1822_i: D-erythrose 4-phosphate:NAD+ oxidoreductase | H2O + D-erythrose 4-phosphate(2-) + NAD(+) ⇌ 2 H(+) + NADH(2-) + 4-O-phosphonato-D-erythronate(3-) | intracellular | 1.2.1.72 | ECA3913 or MetaCyc_GJNB_3989_MONOMER | -
MNXR32039_i: O-Phospho-4-hydroxy-L-threonine:2-oxoglutarate aminotransferase | 2-oxoglutarate + 4-(phosphonooxy)-L-threonine ⇌ (R)-3-hydroxy-2-oxo-4-(phosphonatoooxy)butanoate + L-glutamate | intracellular | 2.6.1.52 | ECA2594 or MetaCyc_GJNB_2637_MONOMER | -

Genes: ECA1935, ECA2698, MetaCyc_GJNB_1976_MONOMER, ECA1937, MetaCyc_GJNB_1978_MONOMER, ECA3889, ECA3760, ECA3858, MetaCyc_GJNB_3836_MONOMER, MetaCyc_GJNB_3934_MONOMER, ECA2594, MetaCyc_GJNB_2637_MONOMER, ECA3060, MetaCyc_GJNB_3108_MONOMER, ECA3913, MetaCyc_GJNB_3989_MONOMER, ECA3275, MetaCyc_GJNB_3325_MONOMER